EMBL GEMs Algoriphagus antarcticus DSM 15986: Transport, Outer Membrane Porin
Organism: Algoriphagus antarcticus DSM 15986
60 reactions and 5 genes.
The model file names no subsystems; reactions are grouped by the subsystem or pathway that their identifiers have in BiGG, VMH, KEGG or MetaCyc, so a group may be only a fragment of its pathway.

1. 3 hydroxyphenylacetic acid transport via diffusion extracellular to periplasm (3hoxpactex)
   3 Hydroxyphenylacetic acid [extracellular space] ⇌ 3 Hydroxyphenylacetic acid [periplasm]
   Genes: WP_086543130.1

2. 5-Dehydro-D-gluconate transport via diffusion (extracellular to periplasm) (5DGLCNtex)
   5-Dehydro-D-gluconate [extracellular space] ⇌ 5-Dehydro-D-gluconate [periplasm]

3. Acetate transport via diffusion (extracellular to periplasm) (ACtex)
   Acetate [extracellular space] ⇌ Acetate [periplasm]
   Genes: WP_086540969.1 or WP_086542886.1

4. D-alanyl-D-alanine (DalaDala) transport via diffusion (extracellular to periplasm) (ALAALAtex)
   D-Alanyl-D-alanine [extracellular space] ⇌ D-Alanyl-D-alanine [periplasm]

5. L-aspartate transport via diffusion (extracellular to periplasm) (ASPtex)
   L-Aspartate [extracellular space] ⇌ L-Aspartate [periplasm]

6. Butyrate transport via diffusion (extracellular to periplasm) (BUTtex)
   Butyrate (n-C4:0) [extracellular space] ⇌ Butyrate (n-C4:0) [periplasm]
   Genes: WP_086540969.1 or WP_086542886.1

7. Calcium (Ca+2) transport via diffusion (extracellular to periplasm) (CA2tex), EC 3.6.3.8
   Calcium [extracellular space] ⇌ Calcium [periplasm]
   Genes: WP_086540969.1 or WP_086542886.1

8. Cadmium (Cd+2) transport via diffusion (extracellular to periplasm) (CD2tex)
   Cadmium [extracellular space] ⇌ Cadmium [periplasm]
   Genes: WP_086540969.1 or WP_086542886.1

9. L-Cysteinylglycine transport via diffusion (extracellular to periplasm) (CGLYtex)
   Cys-Gly [extracellular space] ⇌ Cys-Gly [periplasm]

10. Cellobiose transport transport via diffusion extracellular to periplasm (CLBtex)
   Cellobiose [extracellular space] ⇌ Cellobiose [periplasm]
   Genes: WP_086543130.1

11. Cellobiose transport via permease (CLBtpp)
   Cellobiose [periplasm] → Cellobiose [cytosol]

12. Chloride (Cl-1) transport via diffusion (extracellular to periplasm) (CLtex)
   Chloride [extracellular space] ⇌ Chloride [periplasm]
   Genes: WP_086540969.1 or WP_086542886.1

13. CO2 transport via diffusion (extracellular to periplasm) (CO2tex)
   CO2 [extracellular space] ⇌ CO2 [periplasm]
   Genes: WP_086540969.1 or WP_086542886.1

14. Cobalt (Co+2) transport via diffusion (extracellular to periplasm) (COBALT2tex)
   Co2+ [extracellular space] ⇌ Co2+ [periplasm]
   Genes: WP_086540969.1 or WP_086542886.1

15. Copper (Cu+2) transport via diffusion (extracellular to periplasm) (CU2tex)
   Cu2+ [extracellular space] ⇌ Cu2+ [periplasm]
   Genes: WP_086540969.1 or WP_086542886.1

16. Copper (Cu+1) transport via diffusion (extracellular to periplasm) (CUtex)
   Cu+ [extracellular space] ⇌ Cu+ [periplasm]
   Genes: WP_086540969.1 or WP_086542886.1

17. D-arabinose transport via diffusion (extracellular to periplasm) (DARBtex)
   D Arabinose [extracellular space] ⇌ D Arabinose [periplasm]
   Genes: WP_086543130.1

18. Decanoate transport via diffusion (extracellular to periplasm) (DCAtex)
   Decanoate (n-C10:0) [extracellular space] ⇌ Decanoate (n-C10:0) [periplasm]

19. Deoxyribose transport via diffusion extracellular to periplasm (DRIBtex)
   Deoxyribose [extracellular space] ⇌ Deoxyribose [periplasm]

20. Ethanol transport via diffusion (extracellular to periplasm) (ETOHtex)
   Ethanol [extracellular space] ⇌ Ethanol [periplasm]
   Genes: WP_086540969.1 or WP_086542886.1

21. Iron (II) transport via diffusion (extracellular to periplasm) (FE2tex)
   Fe2+ [extracellular space] ⇌ Fe2+ [periplasm]
   Genes: WP_086540969.1 or WP_086542886.1

22. Iron (III) transport via diffusion (extracellular to periplasm) (FE3tex)
   Fe3+ [extracellular space] ⇌ Fe3+ [periplasm]
   Genes: WP_086540969.1 or WP_086542886.1

23. Formate transport via diffusion (extracellular to periplasm) (FORtex)
   Formate [extracellular space] ⇌ Formate [periplasm]
   Genes: WP_086540969.1 or WP_086542886.1

24. L-fucose transport via diffusion (extracellular to periplasm) (FUCtex)
   L-Fucose [extracellular space] ⇌ L-Fucose [periplasm]

25. Fumarate transport via diffusion (extracellular to periplasm) (FUMtex)
   Fumarate [extracellular space] ⇌ Fumarate [periplasm]

26. Glycero-3-phosphoethanolamine transport via diffusion (extracellular to periplasm) (G3PEtex)
   Sn-Glycero-3-phosphoethanolamine [extracellular space] ⇌ Sn-Glycero-3-phosphoethanolamine [periplasm]

27. L-galactonate transport via diffusion (extracellular to periplasm) (GALCTNLtex)
   L-Galactonate [extracellular space] ⇌ L-Galactonate [periplasm]

28. Glucose transport via diffusion (extracellular to periplasm) (GLCtex)
   D-Glucose [extracellular space] ⇌ D-Glucose [periplasm]

29. D-glucuronat transport via diffusion (extracellular to periplasm) (GLCURtex)
   D-Glucuronate [extracellular space] ⇌ D-Glucuronate [periplasm]
   Genes: WP_086540969.1 or WP_086542886.1

30. Glycerol transport via diffusion (extracellular to periplasm) (GLYCtex)
   Glycerol [extracellular space] ⇌ Glycerol [periplasm]
   Genes: WP_086540969.1 or WP_086542886.1

31. H2O transport via diffusion (extracellular to periplasm) (H2Otex)
   H2O [extracellular space] ⇌ H2O [periplasm]
   Genes: WP_086539989.1 or WP_086540969.1 or WP_086541442.1 or WP_086542886.1 (can also be spontaneous)

32. Hydrogen transport via diffusion (extracellular to periplasm) (H2tex)
   H2 [extracellular space] ⇌ H2 [periplasm]
   Genes: WP_086540969.1 or WP_086542886.1

33. Proton transport via diffusion (extracellular to periplasm) (Htex)
   H+ [extracellular space] ⇌ H+ [periplasm]
   Genes: WP_086540969.1 or WP_086542886.1

34. Hexanoate transport via diffusion (extracellular to periplasm) (HXAtex)
   Hexanoate (n-C6:0) [extracellular space] ⇌ Hexanoate (n-C6:0) [periplasm]

35. Hypoxanthine transport via diffusion (extracellular to periplasm) (HYXNtex)
   Hypoxanthine [extracellular space] ⇌ Hypoxanthine [periplasm]
   Genes: WP_086540969.1 or WP_086542886.1

36. L-idonate transport via diffusion (extracellular to periplasm) (IDONtex)
   L-Idonate [extracellular space] ⇌ L-Idonate [periplasm]

37. L-isoleucine transport via diffusion (extracellular to periplasm) (ILEtex)
   L-Isoleucine [extracellular space] ⇌ L-Isoleucine [periplasm]
   Genes: WP_086540969.1 or WP_086542886.1

38. Inositol transport via diffusion (extracellular to periplasm) (INSTtex)
   Myo-Inositol [extracellular space] ⇌ Myo-Inositol [periplasm]

39. Potassium transport via diffusion (extracellular to periplasm) (Ktex)
   Potassium [extracellular space] ⇌ Potassium [periplasm]
   Genes: WP_086540969.1 or WP_086542886.1

40. L-leucine transport via diffusion (extracellular to periplasm) (LEUtex)
   L-Leucine [extracellular space] ⇌ L-Leucine [periplasm]
   Genes: WP_086540969.1 or WP_086542886.1

41. Melibiose transport via diffusion (extracellular to periplasm) (MELIBtex)
   Melibiose [extracellular space] ⇌ Melibiose [periplasm]

42. Methanol transport via diffusion (extracellular to periplasm) (MEOHtex)
   Methanol [extracellular space] ⇌ Methanol [periplasm]
   Genes: WP_086540969.1 or WP_086542886.1

43. Magnesium (Mg+2) transport via diffusion (extracellular to periplasm) (MG2tex)
   Magnesium [extracellular space] ⇌ Magnesium [periplasm]
   Genes: WP_086540969.1 or WP_086542886.1

44. Manganese (Mn+2) transport via diffusion (extracellular to periplasm) (MNtex)
   Mn2+ [extracellular space] ⇌ Mn2+ [periplasm]
   Genes: WP_086540969.1 or WP_086542886.1

45. Molybdate transport via diffusion (extracellular to periplasm) (MOBDtex)
   Molybdate [extracellular space] ⇌ Molybdate [periplasm]
   Genes: WP_086540969.1 or WP_086542886.1

46. Nitrious oxide transport via diffusion (extracellular to periplasm) (N2Otex)
   Nitrous oxide [extracellular space] ⇌ Nitrous oxide [periplasm]

47. Sodium transport via diffusion (extracellular to periplasm) (NAtex)
   Sodium [extracellular space] ⇌ Sodium [periplasm]
   Genes: WP_086540969.1 or WP_086542886.1

48. Ammonia transport via diffusion (extracellular to periplasm) (NH4tex)
   Ammonium [extracellular space] ⇌ Ammonium [periplasm]
   Genes: WP_086540969.1 or WP_086542886.1 (can also be spontaneous)

49. Nickel transport via diffusion (extracellular to periplasm) (NI2tex)
   Nickel [extracellular space] ⇌ Nickel [periplasm]
   Genes: WP_086540969.1 or WP_086542886.1

50. Nitrite transport via diffusion (extracellular to periplasm) (NO2tex)
   Nitrite [extracellular space] ⇌ Nitrite [periplasm]
   Genes: WP_086540969.1 or WP_086542886.1

51. Nitrate transport via diffusion (extracellular to periplasm) (NO3tex)
   Nitrate [extracellular space] ⇌ Nitrate [periplasm]
   Genes: WP_086540969.1 or WP_086542886.1

52. Octanoate transport via diffusion (extracellular to periplasm) (OCTAtex)
   Octanoate (n-C8:0) [extracellular space] ⇌ Octanoate (n-C8:0) [periplasm]

53. Phosphate transport via diffusion (extracellular to periplasm) (PItex)
   Phosphate [extracellular space] ⇌ Phosphate [periplasm]
   Genes: WP_086540969.1 or WP_086542886.1

54. Propionate transport via diffusion (PPAtex)
   Propionate (n-C3:0) [extracellular space] ⇌ Propionate (n-C3:0) [periplasm]
   Genes: WP_086540969.1 or WP_086542886.1

55. Pyruvate transport via diffusion (extracellular to periplasm) (PYRtex)
   Pyruvate [extracellular space] ⇌ Pyruvate [periplasm]
   Genes: WP_086540969.1 or WP_086542886.1

56. Raffinose transport transport via diffusion extracellular to periplasm (RAFFtex)
   Raffinose [extracellular space] ⇌ Raffinose [periplasm]
   Genes: WP_086543130.1

57. Sulfate transport via diffusion (extracellular to periplasm) (SO4tex)
   Sulfate [extracellular space] ⇌ Sulfate [periplasm]
   Genes: WP_086540969.1 or WP_086542886.1

58. L-valine transport via diffusion (extracellular to periplasm) (VALtex)
   L-Valine [extracellular space] ⇌ L-Valine [periplasm]
   Genes: WP_086540969.1 or WP_086542886.1

59. D-xylose transport via diffusion (extracellular to periplasm) (XYLtex)
   D-Xylose [extracellular space] ⇌ D-Xylose [periplasm]

60. Zinc (Zn+2) transport via diffusion (extracellular to periplasm) (Zn2tex)
   Zinc [extracellular space] ⇌ Zinc [periplasm]
   Genes: WP_086540969.1 or WP_086542886.1